Pathway: Nucleocytoplasmic transport - Cuculus canorus (common cuckoo)
KEGG pathway cuca03013
Organism: Cuculus canorus (common cuckoo) (Eukaryotes > Animals > Birds > other Neoaves)
Genes are placed on KEGG's reference pathway by orthology. The organism may not use every step.
Only part of this genome's gene assignments is listed here.
Class: Genetic Information Processing > Translation

Genes
* EEF1A2 (104060836): elongation factor 1-alpha [K03231]
* EEF1A1 (104062663): elongation factor 1-alpha [K03231]
* SENP2 (104067439): sentrin-specific protease 2 [K03345; EC 3.4.22.68]
* NMD3 (104062792): 60S ribosomal export protein NMD3 [K07562]
* RAN (104054674): GTP-binding nuclear protein Ran [K07936]
* TPR (104063278): nucleoprotein TPR [K09291]
* UBE2I (104065038): ubiquitin-conjugating enzyme E2 I [K10577]
* SUMO1 (104058287): small ubiquitin-related modifier [K12160]
* SUMO2 (104062023): small ubiquitin-related modifier [K12160]
* 104065289: small ubiquitin-related modifier [K12160]
* RGPD4 (104056679): E3 SUMO-protein ligase RanBP2 [K12172; EC 2.3.2.-]
* DDX39B (128849621): spliceosome RNA helicase DDX39B [K12812; EC 5.6.2.7]
* RBM8A (104065426): RNA-binding protein 8A [K12876]
* MAGOH (104060137): protein mago nashi [K12877]
* THOC1 (104063004): THO complex subunit 1 [K12878]
* THOC2 (104068500): THO complex subunit 2 [K12879]
* THOC3 (104065610): THO complex subunit 3 [K12880]
* ALYREF (104057623): THO complex subunit 4 [K12881]
* NCBP1 (104059509): nuclear cap-binding protein subunit 1 [K12882]
* 128850275: nuclear cap-binding protein subunit 1 [K12882]
* 104069034: nuclear cap-binding protein subunit 2 [K12883]
* EIF4A3 (104055424): eukaryotic initiation factor 4A-III [K13025; EC 5.6.2.7]
* PNN (104061690): pinin [K13114]
* SNUPN (104066296): snurportin-1 [K13151]
* 104059529: serine/arginine repetitive matrix protein 1 [K13171]
* THOC5 (104056117): THO complex subunit 5 [K13174]
* THOC6 (128850077): THO complex subunit 6 [K13175]
* THOC7 (104061200): THO complex subunit 7 [K13176]
* SEC13 (104063634): protein transport protein SEC13 [K14004]
* NXT2 (104058363): NTF2-related export protein 1/2 [K14285]
* XPOT (104055186): exportin-T [K14288]
* XPO5 (104058211): exportin-5 [K14289]
* XPO1 (104055371): exportin-1 [K14290]
* PHAX (104062644): phosphorylated adapter RNA export protein [K14291]
* KPNB1 (104055546): importin subunit beta-1 [K14293]
* NUP50 (104062817): nuclear pore complex protein Nup50 [K14295]
* NUP153 (104062156): nuclear pore complex protein Nup153 [K14296]
* NUP98 (104055914): nuclear pore complex protein Nup98-Nup96 [K14297]
* RAE1 (104067421): mRNA export factor [K14298]
* SEH1L (104065514): nucleoporin SEH1 [K14299]
* NUP133 (104060335): nuclear pore complex protein Nup133 [K14300]
* NUP107 (104061338): nuclear pore complex protein Nup107 [K14301]
* NUP37 (104058927): nuclear pore complex protein Nup37 [K14302]
* NUP160 (104064474): nuclear pore complex protein Nup160 [K14303]
* NUP85 (104062024): nuclear pore complex protein Nup85 [K14304]
* NUP43 (104056941): nuclear pore complex protein Nup43 [K14305]
* NUP58 (104064154): nucleoporin p58/p45 [K14307]
* NUP54 (104063865): nuclear pore complex protein Nup54 [K14308]
* NUP93 (104055942): nuclear pore complex protein Nup93 [K14309]
* NUP205 (104063947): nuclear pore complex protein Nup205 [K14310]
* NUP188 (104066906): nuclear pore complex protein Nup188 [K14311]
* NUP155 (104060239): nuclear pore complex protein Nup155 [K14312]
* NUP35 (104064549): nuclear pore complex protein Nup53 [K14313]
* NUP210 (104064639): nuclear pore complex protein Nup210 [K14314]
* NDC1 (104059072): nucleoporin NDC1 [K14315]
* POM121 (104057354): nuclear pore complex protein Nup121 [K14316]
* NUP214 (104066922): nuclear pore complex protein Nup214 [K14317]
* NUP88 (104058626): nuclear pore complex protein Nup88 [K14318]
* RANGAP1 (104055498): Ran GTPase-activating protein 1 [K14319]
* AAAS (104055645): aladin [K14320]
* NUP42 (104068045): nucleoporin-like protein 2 [K14321]
* CASC3 (104067865): protein CASC3 [K14323]
* SAP18 (104055316): histone deacetylase complex subunit SAP18 [K14324]
* RNPS1 (104068147): RNA-binding protein with serine-rich domain 1 [K14325]
* UPF1 (104065833): regulator of nonsense transcripts 1 isoform X1 [K14326; EC 5.6.2.5, 5.6.2.3]
* UPF2 (104066295): regulator of nonsense transcripts 2 [K14327]
* UPF3A (104056673): regulator of nonsense transcripts 3 [K14328]
* UPF3B (104064056): regulator of nonsense transcripts 3 [K14328]
* KPNA6 (104060089): importin subunit alpha-6/7 [K15042]
* KPNA5 (104060447): importin subunit alpha-6/7 [K15042]
* KPNA2 (104061908): importin subunit alpha-1/8 [K15043]
* KPNA7 (104062513): importin subunit alpha-1/8 [K15043]
* TNPO3 (104061380): transportin-3 [K15436]
* CSE1L (104057390): exportin-2 (importin alpha re-exporter) [K18423]
* XPO7 (104068514): exportin-7 [K18460]
* 104060574: ATP-dependent RNA helicase DDX19B [K18655; EC 5.6.2.7]
* GLE1 (104066899): nucleoporin GLE1 [K18723]
* TNPO2 (128849515): transportin-2 [K18727]
* IPO8 (104056373): importin-8 [K18755]
* IPO5 (104057294): importin-5 [K20222]
* IPO7 (104068941): importin-7 [K20223]
* IPO9 (104059014): importin-9 [K20224]
* TMEM33 (104064252): transmembrane protein 33 [K20724]
* KPNA4 (104062794): importin subunit alpha-4/3 [K23583]
* KPNA3 (104066181): importin subunit alpha-4/3 [K23583]
* KPNA1 (104064379): importin subunit alpha-5 [K23940]
* 104066526: protein ELYS [K25129]
* IPO11 (104058134): importin-11 [K25201]
* XPO4 (104055318): exportin-4 [K25203]
* XPO6 (104068137): exportin-6 [K25204]
